Target: Eea1
Organism: Mus musculus (translated from human by orthology)
Evidence: text mining, prediction, high-throughput screens or automatic expansion of pathway diagrams; not curated as such by hand
Identifier: Q8BL66
Protein name: Early endosome antigen 1

Text-mined or predicted regulation:
1. Transcription factors without a cited paper, each regulates transcription of Eea1: Cebpa, E2f1, E2f4, Egr1, Ets1, Fos, Foxa1, Gata3, Hnf4a, Mitf, Runx1, Spi1, Tfap2c, Tp53 [PAZAR, DoRothEA confidence D]; Ctcf [HOCOMOCO, PAZAR, DoRothEA confidence C]; Mef2a [ARACNe-GTEx, ReMap, DoRothEA confidence C]; Mef2c, Zfx [ReMap, DoRothEA confidence D]; Stat1 [ARACNe-GTEx, PAZAR, DoRothEA confidence D]